Organism: Oceanotoga DSM 15011, genome GCF_025837015.1 (Thermotogota); 2 of 6 orthologous groups of one pathway present.

- PpsA, Phosphoenolpyruvate synthase/pyruvate phosphate dikinase (COG0574; EC 2.7.9.1;EC 2.7.9.2): OF820_RS04200 (WP_264150439.1, 886 aa)
- SuhB, Archaeal fructose-1,6-bisphosphatase (COG0483; EC 3.1.3.11): OF820_RS13475 (WP_264149934.1, 255 aa)
Not found in this genome: PckA (COG1866), PckG (COG1274), Fbp (COG0158), FbpC (COG3855)

Pathway or system: Gluconeogenesis.
